# Quorum sensing - Anatilimnocola aggregata
KEGG pathway aagg02024
Organism: Anatilimnocola aggregata (Prokaryotes > Bacteria > Planctomycetota > Anatilimnocola)
Genes are placed on KEGG's reference pathway by orthology. The organism may not use every step.
Class: Cellular Processes > Cellular community - prokaryotes

Quorum sensing (QS) is a regulatory system that allows bacteria to share information about cell density and adjust gene expression accordingly. All QS bacteria produce and release chemical signal molecules called autoinducers (AIs) that increase in concentration as a function of cell density. The most commonly studied AIs belong to one of the following three categories: acylated homoserine lactones, also referred to as AI-1, used by Gram-negative bacteria; peptide signals, used by Gram-positive bacteria; and AI-2, used by both Gram-negative and Gram-positive bacteria. QS can be divided into at least 4 steps: production of AIs by the bacterial cell; release of AIs, either actively or passively, into the surrounding environment; recognition of AIs by specific receptors; and leading to changes in gene regulation once they exceed a threshold concentration. The processes controlled by QS include virulence, competence, conjugation, antibiotic production, motility, sporulation, and biofilm formation.

## Genes
- trpE (ETAA8_70790): Anthranilate synthase component 1 [K01657; EC 4.1.3.27]
- kdpE_1 (ETAA8_18190): KDP operon transcriptional regulatory protein KdpE [K07667]
- kdpE_2 (ETAA8_63430): KDP operon transcriptional regulatory protein KdpE [K07667]
- ETAA8_55190: Long-chain-fatty-acid--CoA ligase FadD15 [K01897; EC 6.2.1.3]
- ETAA8_22800: transcriptional activator FtrB [K10914]
- ribD (ETAA8_13700): Riboflavin biosynthesis protein RibD [K11752; EC 3.5.4.26, 1.1.1.193]
- ETAA8_08420: hypothetical protein [K09936]
- oppA (ETAA8_19600): Oligopeptide-binding protein OppA precursor [K15580]
- dppB_1 (ETAA8_19610): Dipeptide transport system permease protein DppB [K15581]
- dppC (ETAA8_19620): Dipeptide transport system permease protein DppC [K15582]
- oppD (ETAA8_15480): Oligopeptide transport ATP-binding protein OppD [K15583]
- oppF (ETAA8_15490): Oligopeptide transport ATP-binding protein OppF [K10823]
- ETAA8_30930: Bacterial extracellular solute-binding protein, family 5 Middle [K02035]
- ETAA8_32890: Bacterial extracellular solute-binding protein, family 5 Middle [K02035]
- dppA (ETAA8_60900): Periplasmic dipeptide transport protein precursor [K02035]
- appA (ETAA8_69890): Oligopeptide-binding protein AppA precursor [K02035]
- dppB_2 (ETAA8_60910): Dipeptide transport system permease protein DppB [K02033]
- dppB_3 (ETAA8_69880): Dipeptide transport system permease protein DppB [K02033]
- gsiD (ETAA8_60920): Glutathione transport system permease protein GsiD [K02034]
- yejE (ETAA8_69870): Inner membrane ABC transporter permease protein YejE [K02034]
- gsiA (ETAA8_69860): Glutathione import ATP-binding protein GsiA [K02031]
- yidC (ETAA8_25990): Membrane protein insertase YidC [K03217]
- ETAA8_59190: bifunctional preprotein translocase subunit SecD/SecF [K12257]
- ETAA8_56430: preprotein translocase subunit SecE [K03073]
- secY (ETAA8_55980): Protein translocase subunit SecY [K03076]
- ETAA8_59200: preprotein translocase subunit YajC [K03210]
- ETAA8_11820: preprotein translocase subunit SecA [K03070; EC 7.4.2.8]
- ETAA8_23470: preprotein translocase subunit SecA [K03070; EC 7.4.2.8]
- ftsY (ETAA8_44850): Signal recognition particle receptor FtsY [K03110]
- ffh (ETAA8_48940): Signal recognition particle protein [K03106; EC 3.6.5.4]
